Purine metabolism - Bradyrhizobium oligotrophicum
KEGG pathway aol00230
Organism: Bradyrhizobium oligotrophicum (Prokaryotes > Bacteria > Alphaproteobacteria > Bradyrhizobium)
The steps and any description are KEGG's general ones. This genome's genes are matched to them by orthology.
Class: Metabolism > Nucleotide metabolism

## De novo purine biosynthesis, PRPP + glutamine => IMP (module M00048, complete in this genome)
Step 1: 5-Phospho-alpha-D-ribose 1-diphosphate + L-Glutamine => 5-Phosphoribosylamine. 5-Phosphoribosylamine + Diphosphate + L-Glutamate <=> L-Glutamine + 5-Phospho-alpha-D-ribose 1-diphosphate + H2O (R01072, EC 2.4.2.14). Catalysed by amidophosphoribosyltransferase: S58_42000.
Step 2: 5-Phosphoribosylamine => 5'-Phosphoribosylglycinamide. ATP + 5-Phosphoribosylamine + Glycine <=> ADP + Orthophosphate + 5'-Phosphoribosylglycinamide (R04144, EC 6.3.4.13). Catalysed by phosphoribosylamine---glycine ligase: S58_62750.
Step 3: 5'-Phosphoribosylglycinamide => 5'-Phosphoribosyl-N-formylglycinamide. 10-Formyltetrahydrofolate + 5'-Phosphoribosylglycinamide <=> Tetrahydrofolate + 5'-Phosphoribosyl-N-formylglycinamide (R04325, EC 2.1.2.2). Catalysed by phosphoribosylglycinamide formyltransferase 1: S58_41440.
Step 4: 5'-Phosphoribosyl-N-formylglycinamide => 2-(Formamido)-N1-(5'-phosphoribosyl)acetamidine. ATP + 5'-Phosphoribosyl-N-formylglycinamide + L-Glutamine + H2O <=> ADP + Orthophosphate + 2-(Formamido)-N1-(5'-phosphoribosyl)acetamidine + L-Glutamate (R04463, EC 6.3.5.3). Catalysed by phosphoribosylformylglycinamidine synthase subunit PurS: S58_48420; phosphoribosylformylglycinamidine synthase subunit PurQ / glutaminase: S58_48410; phosphoribosylformylglycinamidine synthase subunit PurL: S58_48310.
Step 5: 2-(Formamido)-N1-(5'-phosphoribosyl)acetamidine => Aminoimidazole ribotide. ATP + 2-(Formamido)-N1-(5'-phosphoribosyl)acetamidine <=> ADP + Orthophosphate + Aminoimidazole ribotide (R04208, EC 6.3.3.1). Catalysed by phosphoribosylformylglycinamidine cyclo-ligase: S58_41450.
Step 6: Aminoimidazole ribotide => 5-Carboxyamino-1-(5-phospho-D-ribosyl)imidazole. ATP + Aminoimidazole ribotide + HCO3- <=> ADP + Orthophosphate + 5-Carboxyamino-1-(5-phospho-D-ribosyl)imidazole (R07404, EC 6.3.4.18). Catalysed by 5-(carboxyamino)imidazole ribonucleotide synthase: S58_13160.
Step 7: 5-Carboxyamino-1-(5-phospho-D-ribosyl)imidazole <=> 1-(5-Phospho-D-ribosyl)-5-amino-4-imidazolecarboxylate (R07405, EC 5.4.99.18). Catalysed by 5-(carboxyamino)imidazole ribonucleotide mutase: S58_13170.
Step 8: 1-(5-Phospho-D-ribosyl)-5-amino-4-imidazolecarboxylate <=> 1-(5'-Phosphoribosyl)-5-amino-4-(N-succinocarboxamide)-imidazole. ATP + 1-(5-Phospho-D-ribosyl)-5-amino-4-imidazolecarboxylate + L-Aspartate <=> ADP + Orthophosphate + 1-(5'-Phosphoribosyl)-5-amino-4-(N-succinocarboxamide)-imidazole (R04591, EC 6.3.2.6). Catalysed by phosphoribosylaminoimidazole-succinocarboxamide synthase: S58_00180, S58_48430.
Step 9: 1-(5'-Phosphoribosyl)-5-amino-4-(N-succinocarboxamide)-imidazole <=> 1-(5'-Phosphoribosyl)-5-amino-4-imidazolecarboxamide. 1-(5'-Phosphoribosyl)-5-amino-4-(N-succinocarboxamide)-imidazole <=> Fumarate + 1-(5'-Phosphoribosyl)-5-amino-4-imidazolecarboxamide (R04559, EC 4.3.2.2). Catalysed by adenylosuccinate lyase: S58_47810.
Step 10: 1-(5'-Phosphoribosyl)-5-amino-4-imidazolecarboxamide => 1-(5'-Phosphoribosyl)-5-formamido-4-imidazolecarboxamide. 10-Formyltetrahydrofolate + 1-(5'-Phosphoribosyl)-5-amino-4-imidazolecarboxamide <=> Tetrahydrofolate + 1-(5'-Phosphoribosyl)-5-formamido-4-imidazolecarboxamide (R04560, EC 2.1.2.3). Catalysed by phosphoribosylaminoimidazolecarboxamide formyltransferase / IMP cyclohydrolase: S58_03450.
Step 11: 1-(5'-Phosphoribosyl)-5-formamido-4-imidazolecarboxamide <=> IMP. IMP + H2O <=> 1-(5'-Phosphoribosyl)-5-formamido-4-imidazolecarboxamide (R01127, EC 3.5.4.10). Catalysed by phosphoribosylaminoimidazolecarboxamide formyltransferase / IMP cyclohydrolase: S58_03450.

## Adenine ribonucleotide degradation, AMP => Urate (module M00958, complete in this genome)
Step 1: AMP => IMP. Reaction R00181. No gene is listed for this step.
Step 2: IMP => Inosine. IMP + H2O <=> Inosine + Orthophosphate (R01126, EC 3.1.3.5). Catalysed by 5'-nucleotidase: S58_53620; 5'/3'-nucleotidase: S58_35990.
Step 3: From the substrate of step 1: AMP => Adenosine. AMP + H2O <=> Adenosine + Orthophosphate (R00183, EC 3.1.3.5). Catalysed by 5'-nucleotidase: S58_53620; 5'/3'-nucleotidase: S58_35990.
Step 4: Adenosine => Inosine. Adenosine + H2O <=> Inosine + Ammonia (R01560, EC 3.5.4.4). Catalysed by purine-nucleoside/S-methyl-5'-thioadenosine phosphorylase / adenosine deaminase: S58_61890.
Step 5: Inosine <=> Hypoxanthine. Inosine + Orthophosphate <=> Hypoxanthine + alpha-D-Ribose 1-phosphate (R01863, EC 2.4.2.1). Catalysed by purine-nucleoside/S-methyl-5'-thioadenosine phosphorylase / adenosine deaminase: S58_61890.
Step 6: Hypoxanthine => Xanthine. Hypoxanthine + NAD+ + H2O <=> Xanthine + NADH + H+ (R01768, EC 1.17.1.4). Catalysed by xanthine dehydrogenase YagR molybdenum-binding subunit: S58_07910, S58_19250; xanthine dehydrogenase YagS FAD-binding subunit: S58_07920, S58_19240, S58_21070; xanthine dehydrogenase small subunit: S58_28980; xanthine dehydrogenase YagT iron-sulfur-binding subunit: S58_07930, S58_19230.
Step 7: Xanthine => Urate. Xanthine + NAD+ + H2O <=> Urate + NADH + H+ (R02103, EC 1.17.1.4). Catalysed by xanthine dehydrogenase YagR molybdenum-binding subunit: S58_07910, S58_19250; xanthine dehydrogenase YagS FAD-binding subunit: S58_07920, S58_19240, S58_21070; xanthine dehydrogenase small subunit: S58_28980; xanthine dehydrogenase YagT iron-sulfur-binding subunit: S58_07930, S58_19230.

## Guanine ribonucleotide biosynthesis, IMP => GDP,GTP (module M00050, complete in this genome)
Step 1: IMP => Xanthosine 5'-phosphate. IMP + NAD+ + H2O <=> Xanthosine 5'-phosphate + NADH + H+ (R01130, EC 1.1.1.205). Catalysed by IMP dehydrogenase: S58_44580.
Step 2: Xanthosine 5'-phosphate => GMP. ATP + Xanthosine 5'-phosphate + Ammonia <=> AMP + Diphosphate + GMP (R01230, EC 6.3.5.2). Catalysed by GMP synthase (glutamine-hydrolysing): S58_02850, S58_44540, S58_67840. Alternatively: ATP + Xanthosine 5'-phosphate + L-Glutamine + H2O <=> AMP + Diphosphate + GMP + L-Glutamate (R01231, EC 6.3.5.2). Catalysed by GMP synthase (glutamine-hydrolysing): S58_02850, S58_44540, S58_67840.
Step 3: GMP <=> GDP. ATP + GMP <=> ADP + GDP (R00332, EC 2.7.4.8). Catalysed by guanylate kinase: S58_41730.
Step 4: GDP <=> GTP. ATP + GDP <=> ADP + GTP (R00330, EC 2.7.4.6). Catalysed by nucleoside-diphosphate kinase: S58_41580.

## Adenine ribonucleotide biosynthesis, IMP => ADP,ATP (module M00049, complete in this genome)
Step 1: IMP => N6-(1,2-Dicarboxyethyl)-AMP. GTP + IMP + L-Aspartate <=> GDP + Orthophosphate + N6-(1,2-Dicarboxyethyl)-AMP (R01135, EC 6.3.4.4). Catalysed by adenylosuccinate synthase: S58_61130.
Step 2: N6-(1,2-Dicarboxyethyl)-AMP => AMP. N6-(1,2-Dicarboxyethyl)-AMP <=> Fumarate + AMP (R01083, EC 4.3.2.2). Catalysed by adenylosuccinate lyase: S58_47810.
Step 3: AMP <=> ADP. ATP + AMP <=> 2 ADP (R00127, EC 2.7.4.3). Catalysed by adenylate kinase: S58_45170.
Step 4: ADP <=> ATP. ATP + NDP <=> ADP + Nucleoside triphosphate (R00331, EC 2.7.4.6). Catalysed by nucleoside-diphosphate kinase: S58_41580.

## Deoxyribonucleotide biosynthesis, ADP/GDP/CDP/UDP => dATP/dGTP/dCTP/dUTP (module M00053, partly present)
Step 1: ADP => dADP. dADP + Thioredoxin disulfide + H2O <=> Thioredoxin + ADP (R02017, EC 1.17.4.1). Catalysed by ribonucleoside-diphosphate reductase alpha chain: S58_36340.
Step 2: dADP <=> dATP. ATP + dADP <=> ADP + dATP (R01137, EC 2.7.4.6). Catalysed by nucleoside-diphosphate kinase: S58_41580.
Step 3: New starting compound: GDP => dGDP. dGDP + Thioredoxin disulfide + H2O <=> GDP + Thioredoxin (R02019, EC 1.17.4.1). Catalysed by ribonucleoside-diphosphate reductase alpha chain: S58_36340.
Step 4: dGDP <=> dGTP. ATP + dGDP <=> ADP + dGTP (R01857, EC 2.7.4.6). Catalysed by nucleoside-diphosphate kinase: S58_41580.
Step 5: New starting compound: CDP => dCDP. dCDP + Thioredoxin disulfide + H2O <=> Thioredoxin + CDP (R02024, EC 1.17.4.1). Catalysed by ribonucleoside-diphosphate reductase alpha chain: S58_36340.
Step 6: dCDP => dCTP. ATP + dCDP <=> ADP + dCTP (R02326, EC 2.7.4.6). Catalysed by nucleoside-diphosphate kinase: S58_41580.
Step 7: New starting compound: UDP => dUDP. dUDP + Thioredoxin disulfide + H2O <=> Thioredoxin + UDP (R02018, EC 1.17.4.1). Catalysed by ribonucleoside-diphosphate reductase alpha chain: S58_36340.
Step 8: dUDP => dUTP. ATP + dUDP <=> ADP + dUTP (R02331, EC 2.7.4.6). Catalysed by nucleoside-diphosphate kinase: S58_41580.

## Purine degradation, xanthine => urea (module M00546, partly present)
Step 1: Xanthine => Urate. Reaction R02103 (S58_07910, S58_19250, S58_07920, S58_19240, S58_21070, S58_28980, S58_07930, S58_19230), as in step 7 of module M00958.
Step 2: Urate => 5-Hydroxyisourate. Urate + NADH + H+ + Oxygen <=> 5-Hydroxyisourate + NAD+ + H2O (R09514, EC 1.14.13.113). Catalysed by FAD-dependent urate hydroxylase: S58_57470.
Step 3: 5-Hydroxyisourate => 5-Hydroxy-2-oxo-4-ureido-2,5-dihydro-1H-imidazole-5-carboxylate. 5-Hydroxyisourate + H2O <=> 5-Hydroxy-2-oxo-4-ureido-2,5-dihydro-1H-imidazole-5-carboxylate (R06601, EC 3.5.2.17). Catalysed by 5-hydroxyisourate hydrolase: S58_67630, S58_67670.
Step 4: 5-Hydroxy-2-oxo-4-ureido-2,5-dihydro-1H-imidazole-5-carboxylate => (S)-Allantoin. Reaction R06604. No gene is listed for this step.
Step 5: (S)-Allantoin <=> Allantoate. (S)-Allantoin + H2O <=> Allantoate (R02425, EC 3.5.2.5). Catalysed by allantoinase: S58_67660.
Step 6: Allantoate <=> Urea. Reaction R02422. No gene is listed for this step.

## Guanine ribonucleotide degradation, GMP => Urate (module M00959, partly present)
Step 1: GMP => Guanosine. GMP + H2O <=> Guanosine + Orthophosphate (R01227, EC 3.1.3.5). Catalysed by 5'-nucleotidase: S58_53620; 5'/3'-nucleotidase: S58_35990.
Step 2: Guanosine <=> Guanine. Guanosine + Orthophosphate <=> Guanine + alpha-D-Ribose 1-phosphate (R02147, EC 2.4.2.1). Catalysed by purine-nucleoside/S-methyl-5'-thioadenosine phosphorylase / adenosine deaminase: S58_61890.
Step 3: Guanine => Xanthine. Reaction R01676. No gene is listed for this step.
Step 4: Xanthine => Urate. Reaction R02103 (S58_07910, S58_19250, S58_07920, S58_19240, S58_21070, S58_28980, S58_07930, S58_19230), as in step 7 of module M00958.

## Further reactions
- D-Ribose 5-phosphate => 5-Phospho-alpha-D-ribose 1-diphosphate. ATP + D-Ribose 5-phosphate <=> AMP + 5-Phospho-alpha-D-ribose 1-diphosphate (R01049, EC 2.7.6.1). Catalysed by ribose-phosphate pyrophosphokinase: S58_61910.
- 1-(5'-Phosphoribosyl)-5-amino-4-imidazolecarboxamide <=> 5-Amino-4-imidazolecarboxyamide. 1-(5'-Phosphoribosyl)-5-amino-4-imidazolecarboxamide + Diphosphate <=> 5-Amino-4-imidazolecarboxyamide + 5-Phospho-alpha-D-ribose 1-diphosphate (R04378, EC 2.4.2.7). Catalysed by adenine phosphoribosyltransferase: S58_55610.
- AMP => Adenine. AMP + H2O <=> Adenine + D-Ribose 5-phosphate (R00182, EC 3.2.2.4). Catalysed by AMP nucleosidase: S58_52520.
- Adenine => Hypoxanthine. Adenine + H2O <=> Hypoxanthine + Ammonia (R01244, EC 3.5.4.2). Catalysed by adenine deaminase: S58_27500.
- dAMP <=> dADP. ATP + dAMP <=> ADP + dADP (R01547, EC 2.7.4.3). Catalysed by adenylate kinase: S58_45170.
- dAMP <=> Deoxyadenosine. dAMP + H2O <=> Deoxyadenosine + Orthophosphate (R02088, EC 3.1.3.5, 3.1.3.89). Catalysed by 5'-nucleotidase: S58_53620; 5'/3'-nucleotidase: S58_35990; 5'-nucleotidase: S58_54850.
- AMP <=> Adenine. AMP + Diphosphate <=> Adenine + 5-Phospho-alpha-D-ribose 1-diphosphate (R00190, EC 2.4.2.7). Catalysed by adenine phosphoribosyltransferase: S58_55610.
- Adenosine <=> Adenine. Adenosine + Orthophosphate <=> Adenine + alpha-D-Ribose 1-phosphate (R01561, EC 2.4.2.1). Catalysed by purine-nucleoside/S-methyl-5'-thioadenosine phosphorylase / adenosine deaminase: S58_61890.
- Xanthine => Xanthosine 5'-phosphate. Xanthosine 5'-phosphate + Diphosphate <=> Xanthine + 5-Phospho-alpha-D-ribose 1-diphosphate (R02142, EC 2.4.2.22). Catalysed by xanthine phosphoribosyltransferase: S58_47080.
- Xanthosine 5'-phosphate => Xanthosine. Xanthosine 5'-phosphate + H2O <=> Xanthosine + Orthophosphate (R02719, EC 3.1.3.5). Catalysed by 5'-nucleotidase: S58_53620; 5'/3'-nucleotidase: S58_35990.
- (S)-Allantoin <=> (R)(-)-Allantoin (R03925, EC 5.1.99.3). Catalysed by allantoin racemase: S58_42210, S58_67580.
- (S)-Ureidoglycine => (S)-Ureidoglycolate. (S)-Ureidoglycine + H2O <=> (S)-Ureidoglycolate + Ammonia (R05554, EC 3.5.3.26). Catalysed by (S)-ureidoglycine aminohydrolase: S58_47690.
- (S)-Ureidoglycolate <=> Urea + Glyoxylate. (S)-Ureidoglycolate <=> Glyoxylate + Urea (R00776, EC 4.3.2.3). Catalysed by ureidoglycolate lyase: S58_47680.
- Urea => HCO3- + Ammonia. Urea + 2 H2O <=> HCO3- + 2 Ammonia (R13420, EC 3.5.1.5). Catalysed by urease subunit alpha: ureA (S58_35720), S58_65870; urease subunit beta: S58_65890; urease subunit gamma: S58_65900; urease subunit gamma/beta: S58_35710.
- ATP => AMP. ATP + H2O <=> AMP + Diphosphate (R00087, EC 3.6.1.9). Catalysed by nucleoside triphosphate diphosphatase: S58_38990.
- ATP => 3',5'-Cyclic AMP. ATP <=> 3',5'-Cyclic AMP + Diphosphate (R00089, EC 4.6.1.1). Catalysed by adenylate cyclase: S58_15540, S58_33030, S58_41130, S58_44490, S58_46310, S58_47380, S58_48730, S58_53740, S58_63650, S58_67240.
- 3',5'-Cyclic AMP => AMP. 3',5'-Cyclic AMP + H2O <=> AMP (R00191, EC 3.1.4.53). Catalysed by 3',5'-cyclic-AMP phosphodiesterase: S58_23390.
- Guanine => GMP. GMP + Diphosphate <=> Guanine + 5-Phospho-alpha-D-ribose 1-diphosphate (R01229, EC 2.4.2.22). Catalysed by xanthine phosphoribosyltransferase: S58_47080.
- dGTP => dGMP. dGTP + H2O <=> dGMP + Diphosphate (R01855, EC 3.6.1.-). Catalysed by XTP/dITP diphosphohydrolase: S58_01870.
- dGMP <=> Deoxyguanosine. dGMP + H2O <=> Deoxyguanosine + Orthophosphate (R01968, EC 3.1.3.5, 3.1.3.89). Catalysed by 5'-nucleotidase: S58_53620; 5'/3'-nucleotidase: S58_35990; 5'-nucleotidase: S58_54850.
- dGMP <=> dGDP. ATP + dGMP <=> ADP + dGDP (R02090, EC 2.7.4.8). Catalysed by guanylate kinase: S58_41730.
- N6-Succino-2-amino-2'-deoxyadenylate => dZMP. N6-Succino-2-amino-2'-deoxyadenylate <=> dZMP + Fumarate (R12851, EC 4.3.2.2). Catalysed by adenylosuccinate lyase: S58_47810.
- dZMP => dZDP. dZMP + ATP <=> dZDP + ADP (R12852, EC 2.7.4.8). Catalysed by guanylate kinase: S58_41730.
- dZDP => dZTP. dZDP + ATP <=> dZTP + ADP (R12853, EC 2.7.4.6). Catalysed by nucleoside-diphosphate kinase: S58_41580.
- dGTP => Deoxyguanosine. dGTP + H2O <=> Deoxyguanosine + Triphosphate (R01856, EC 3.1.5.1). Catalysed by dGTPase: S58_35880.
- GTP => GMP. GTP + H2O <=> GMP + Diphosphate (R00426, EC 3.6.1.9). Catalysed by nucleoside triphosphate diphosphatase: S58_38990.
- GTP => Guanosine 3'-diphosphate 5'-triphosphate. ATP + GTP <=> AMP + Guanosine 3'-diphosphate 5'-triphosphate (R00429, EC 2.7.6.5). Catalysed by GTP diphosphokinase / guanosine-3',5'-bis(diphosphate) 3'-diphosphatase: S58_32740.
- Guanosine 3'-diphosphate 5'-triphosphate <=> Guanosine 3',5'-bis(diphosphate). Guanosine 3'-diphosphate 5'-triphosphate + H2O <=> Guanosine 3',5'-bis(diphosphate) + Orthophosphate (R03409, EC 3.6.1.11, 3.6.1.40). Catalysed by exopolyphosphatase / guanosine-5'-triphosphate,3'-diphosphate pyrophosphatase: S58_41490, S58_44700.
- Guanosine 3',5'-bis(diphosphate) <=> GDP. Guanosine 3',5'-bis(diphosphate) + H2O <=> GDP + Diphosphate (R00336, EC 3.1.7.2). Catalysed by GTP diphosphokinase / guanosine-3',5'-bis(diphosphate) 3'-diphosphatase: S58_32740; guanosine-3',5'-bis(diphosphate) 3'-pyrophosphohydrolase: S58_65880.
- GTP => 3',5'-Cyclic GMP. GTP <=> 3',5'-Cyclic GMP + Diphosphate (R00434, EC 4.6.1.1). Catalysed by adenylate cyclase: S58_15540, S58_33030, S58_41130, S58_44490, S58_46310, S58_47380, S58_48730, S58_53740, S58_63650, S58_67240.
- IDP <=> ITP. ATP + IDP <=> ADP + ITP (R00722, EC 2.7.4.6). Catalysed by nucleoside-diphosphate kinase: S58_41580.
- ITP => IMP. ITP + H2O <=> IMP + Diphosphate (R00720, EC 3.6.1.66). Catalysed by XTP/dITP diphosphohydrolase: S58_01870; nucleoside triphosphate diphosphatase: S58_38990.
- alpha-D-Ribose 1-phosphate <=> D-Ribose 5-phosphate (R01057, EC 5.4.2.2). Catalysed by phosphoglucomutase: S58_56220; phosphomannomutase / phosphoglucomutase: S58_68600.
- XTP => Xanthosine 5'-phosphate. XTP + H2O <=> Xanthosine 5'-phosphate + Diphosphate (R02720, EC 3.6.1.66). Catalysed by XTP/dITP diphosphohydrolase: S58_01870.
- dIDP <=> dITP. ATP + dIDP <=> ADP + dITP (R03530, EC 2.7.4.6). Catalysed by nucleoside-diphosphate kinase: S58_41580.
- dITP => 2'-Deoxyinosine 5'-phosphate. dITP + H2O <=> 2'-Deoxyinosine 5'-phosphate + Diphosphate (R03531, EC 3.6.1.66). Catalysed by XTP/dITP diphosphohydrolase: S58_01870.
- 2',3'-Cyclic AMP => 3'-AMP. 2',3'-Cyclic AMP + H2O <=> 3'-AMP (R03537, EC 3.1.4.16). Catalysed by 2',3'-cyclic-nucleotide 2'-phosphodiesterase: S58_12450.
- 3'-AMP => Adenosine. 3'-AMP + H2O <=> Adenosine + Orthophosphate (R01562, EC 3.1.3.6). Catalysed by 5'/3'-nucleotidase: S58_35990.
- 2',3'-Cyclic GMP => Guanosine 3'-phosphate. 2',3'-Cyclic GMP + H2O <=> Guanosine 3'-phosphate (R05135, EC 3.1.4.16). Catalysed by 2',3'-cyclic-nucleotide 2'-phosphodiesterase: S58_12450.
- Guanosine 3'-phosphate => Guanosine. Guanosine 3'-phosphate + H2O <=> Guanosine + Orthophosphate (R02148, EC 3.1.3.6). Catalysed by 5'/3'-nucleotidase: S58_35990.
- Sulfate => Adenylyl sulfate. ATP + Sulfate <=> Diphosphate + Adenylyl sulfate (R00529, EC 2.7.7.4). Catalysed by bifunctional enzyme CysN/CysC: S58_03490, S58_11700; sulfate adenylyltransferase subunit 2: S58_03500, S58_11710.
- Adenylyl sulfate => 3'-Phosphoadenylyl sulfate. ATP + Adenylyl sulfate <=> ADP + 3'-Phosphoadenylyl sulfate (R00509, EC 2.7.1.25). Catalysed by bifunctional enzyme CysN/CysC: S58_03490, S58_11700.

## Other genes on the map
- S58_49050: conserved hypothetical protein

## Modules complete in this genome
- De novo purine biosynthesis, PRPP + glutamine => IMP (M00048)
- Adenine ribonucleotide biosynthesis, IMP => ADP,ATP (M00049)
- Guanine ribonucleotide biosynthesis, IMP => GDP,GTP (M00050)
- PRPP biosynthesis, ribose-5P => PRPP (M00005)
- Adenine ribonucleotide degradation, AMP => Urate (M00958)
